Lactobacillus kisonensis DSM 19906 = JCM 15041 (Tjmoutinho/Lactobacillus): Glutathione metabolism
Organism: Lentilactobacillus kisonensis DSM 19906 = JCM 15041
5 reactions and 10 genes.
The model file names no subsystems; reactions are grouped by the subsystem or pathway that their identifiers have in BiGG, VMH, KEGG or MetaCyc, so a group may be only a fragment of its pathway.

1. L-cysteinylglycine dipeptidase, EC 3.4.11.1, 3.4.11.2, 3.4.11.23
   H2O + Cys-Gly <-> Glycine + L-Cysteine  (cytosol)
   Genes: (1423766_._3_._peg_._606 or 1423766_._3_._peg_._607) or 1423766_._3_._peg_._2187

2. gamma-L-Glutamyl-L-cysteine:glycine ligase (ADP-forming), EC 6.3.2.3
   ATP + Glycine + gamma-Glutamylcysteine -> ADP + Phosphate + GSH + H+  (cytosol)
   Genes: 1423766_._3_._peg_._4042

3. Glutathione:hydrogen-peroxide oxidoreductase, EC 1.11.1.9
   H2O2 + 2 GSH -> 2 H2O + Oxidized glutathione  (cytosol)
   Genes: (1423766_._3_._peg_._1187 or 1423766_._3_._peg_._1188) or (1423766_._3_._peg_._1187 or 1423766_._3_._peg_._1188)

4. Thiosulfate:thiol sulfurtransferase, EC 2.8.1.3
   2 GSH + H2S2O3 <-> H+ + Sulfite + Oxidized glutathione + H2S  (cytosol)
   Genes: 1423766_._3_._peg_._1898

5. L-Glutamate:L-cysteine gamma-ligase (ADP-forming), EC 6.3.2.2
   ATP + L-Glutamate + L-Cysteine -> ADP + Phosphate + H+ + gamma-Glutamylcysteine  (cytosol)
   Genes: (1423766_._3_._peg_._3827 or 1423766_._3_._peg_._3828 or 1423766_._3_._peg_._4044) or 1423766_._3_._peg_._4042